EMBL GEMs Pleomorphomonas oryzae DSM 16300: Glycine and Serine Metabolism
Organism: Pleomorphomonas oryzae DSM 16300
11 reactions and 12 genes.
The model file names no subsystems; reactions are grouped by the subsystem or pathway that their identifiers have in BiGG, VMH, KEGG or MetaCyc, so a group may be only a fragment of its pathway.

1. Alanine glyoxylate aminotransferase  irreversible (AGTi), EC 2.6.1.44
   L-Alanine + Glyoxylate ⇌ Glycine + Pyruvate  (cytosol)
   Genes: WP_084632628.1

2. Glycine hydroxymethyltransferase, reversible (GHMT2r), EC 2.1.2.1
   L-Serine + 5,6,7,8-Tetrahydrofolate ⇌ Glycine + H2O + 5,10-Methylenetetrahydrofolate  (cytosol)
   Genes: WP_026792784.1

3. Glycine C-acetyltransferase (GLYAT), EC 2.3.1.37
   Acetyl-CoA + Glycine ⇌ L-2-Amino-3-oxobutanoate + CoA  (cytosol)

4. D-serine dehydrogenase (DSERDHr)
   NADP+ + D-Serine ⇌ 2-Aminomalonate semialdehyde + H+ + NADPH  (cytosol)
   Genes: WP_026791664.1

5. L-serine dehydrogenase (LSERDHr), EC 1.1.1.276
   NADP+ + L-Serine ⇌ 2-Aminomalonate semialdehyde + H+ + NADPH  (cytosol)
   Genes: WP_026791095.1 or WP_026791664.1

6. Glycerate kinase (GLYCK2), EC 2.7.1.31
   ATP + (R)-Glycerate → D-Glycerate 2-phosphate + ADP + H+  (cytosol)
   Genes: WP_026790435.1

7. Phosphoglycerate dehydrogenase (PGCD), EC 1.1.1.95
   3-Phospho-D-glycerate + NAD+ → 3-Phosphohydroxypyruvate + H+ + NADH  (cytosol)
   Genes: WP_026792685.1

8. Phosphoserine transaminase (PSERT), EC 2.6.1.52
   3-Phosphohydroxypyruvate + L-Glutamate → 2-Oxoglutarate + O-Phospho-L-serine  (cytosol)
   Genes: WP_026792686.1

9. Phosphoserine phosphatase (L-serine) (PSP_L), EC 3.1.3.3
   H2O + O-Phospho-L-serine → Phosphate + L-Serine  (cytosol)
   Genes: WP_026793073.1

10. L-serine deaminase (SERD_L), EC 4.3.1.19
   L-Serine → Ammonium + Pyruvate  (cytosol)
   Genes: WP_026790157.1 or WP_026792276.1 or WP_051228681.1 or WP_084632649.1

11. D-serine deaminase (SERD_D), EC 4.3.1.18
   D-Serine → Ammonium + Pyruvate  (cytosol)
   Genes: WP_084632649.1